A KEGG organism pathway
Organism: Capsicum annuum (peppers) (Eukaryotes > Plants > Eudicots > Nightshade family)
The steps and any description are KEGG's general ones. This genome's genes are matched to them by orthology.

Interactions and regulation (reference wiring, genes placed by orthology):
* Key: -> activation, -| inhibition, => induced expression, =| repressed expression, --- binding, -+- dissociation, ..> indirect effect, -/- lost interaction, ... state change.
* the complex of 107879110 [PHYB] + 107839757 [PIF3] => 107845265 [LHY]
* 107845265 [LHY] =| 107862265 [TOC1]; 107863034 [TCP21]/107838719 [TCP21]
* 107862265 [TOC1] -| 107863034 [TCP21]/107838719 [TCP21]
* 107862265 [TOC1] =| 107850365 [GI]/107855063 [GI]
* 107839757 [PIF3] --- 107879110 [PHYB]
* 107854359 [ELF3]/107871009 [ELF3]/107850642 [ELF3] -| 107879110 [PHYB]
* 107879110 [PHYB] ... 107879110 [PHYB]
* 107843364 [PRR7]/107850219 [PRR7] =| 107845265 [LHY]
* 107862999 [PRR5]/107845418 [PRR5] =| 107845265 [LHY]
* 107845420 [PHYA] ... 107845420 [PHYA]
* 107839757 [PIF3] --- 107845420 [PHYA]
* 107867504 [CRY1]/107864177 [CRY2] -| the complex of 107850670 [RFWD2]/107849675 [RFWD2]/107842184 [RFWD2] + 107854359 [ELF3]/107871009 [ELF3]/107850642 [ELF3]; the complex of 107850670 [RFWD2]/107849675 [RFWD2]/107842184 [RFWD2] + 107854487 [SPA1_2] group (107854487 [SPA1_2], 107855298 [SPA1_2], 107842447 [SPA3_4], 107878655 [SPA3_4])
* the complex of 107850670 [RFWD2]/107849675 [RFWD2]/107842184 [RFWD2] + 107854487 [SPA1_2] group -| 107838859 [HY5] (ubiquitination)
* the complex of 107850670 [RFWD2]/107849675 [RFWD2]/107842184 [RFWD2] + 107854359 [ELF3]/107871009 [ELF3]/107850642 [ELF3] -| 107850365 [GI]/107855063 [GI] (ubiquitination)
* 107850365 [GI]/107855063 [GI] -> the complex of 107838759 [FKF1] + 107850365 [GI]/107855063 [GI]; the complex of 107877915 [ZTL] + 107850365 [GI]/107855063 [GI]
* the complex of 107877915 [ZTL] + 107850365 [GI]/107855063 [GI] -| 107862265 [TOC1] (ubiquitination)

Genes:
* 107879110: phytochrome B isoform X1 [K12121]
* 107845420: phytochrome A [K12120]
* 107839757: transcription factor PIF3 [K12126]
* 107854359: protein HEADING DATE 3B isoform X1 [K12125]
* 107871009: protein EARLY FLOWERING 3 [K12125]
* 107850642: protein EARLY FLOWERING 3 isoform X1 [K12125]
* 107843364: two-component response regulator-like APRR7 isoform X1 [K12129]
* 107850219: two-component response regulator-like PRR37 isoform X1 [K12129]
* 107862999: two-component response regulator-like APRR5 [K12130]
* 107845418: two-component response regulator-like APRR3 isoform X1 [K12130]
* 107845265: protein LATE ELONGATED HYPOCOTYL isoform X1 [K12133]
* 107868086: casein kinase II subunit alpha-2 [K03097; EC 2.7.11.1]
* 107860209: casein kinase II subunit alpha-2 [K03097; EC 2.7.11.1]
* 107858639: casein kinase II subunit alpha-2 [K03097; EC 2.7.11.1]
* 107870943: putative casein kinase II subunit beta-4 isoform X1 [K03115]
* 107872910: casein kinase II subunit beta-3 isoform X1 [K03115]
* 107845490: putative casein kinase II subunit beta-4 [K03115]
* 107844491: putative casein kinase II subunit beta-4 [K03115]
* 107863034: transcription factor TCP7 [K16221]
* 107838719: transcription factor TCP21 [K16221]
* 107862265: two-component response regulator-like APRR1 isoform X1 [K12127]
* 107877915: adagio protein 1 [K12115]
* 107850365: protein GIGANTEA isoform X1 [K12124]
* 107855063: protein GIGANTEA isoform X1 [K12124]
* 107864266: chalcone synthase 1B [K00660; EC 2.3.1.74]
* 107880044: chalcone synthase F-like [K00660; EC 2.3.1.74]
* 107871238: chalcone synthase B [K00660; EC 2.3.1.74]
* 107849641: chalcone synthase-like [K00660; EC 2.3.1.74]
* 107850995: chalcone synthase J [K00660; EC 2.3.1.74]
* 107850996: chalcone synthase J [K00660; EC 2.3.1.74]
* 107871256: chalcone synthase 2 [K00660; EC 2.3.1.74]
* 107851498: chalcone synthase F [K00660; EC 2.3.1.74]
* 107849805: LOW QUALITY PROTEIN: chalcone synthase F-like [K00660; EC 2.3.1.74]
* 107867504: cryptochrome-1 isoform X1 [K12118]
* 107864177: cryptochrome-1 [K12119]
* 107850670: E3 ubiquitin-protein ligase COP1 isoform X1 [K10143; EC 2.3.2.27]
* 107849675: WD repeat-containing protein RUP2 isoform X1 [K10143; EC 2.3.2.27]
* 107842184: E3 ubiquitin-protein ligase COP1 [K10143; EC 2.3.2.27]
* 107838759: adagio protein 3 [K12116]
* 107849477: protein HEADING DATE 3A-like [K16223]
* 107872706: protein FLOWERING LOCUS T-like [K16223]
* 107854487: protein SUPPRESSOR OF PHYA-105 1-like isoform X1 [K16240]
* 107855298: protein SPA1-RELATED 2 isoform X2 [K16240]
* 107842447: protein SPA1-RELATED 4 isoform X1 [K26557]
* 107878655: protein SPA1-RELATED 4 isoform X1 [K26557]
* 107838859: transcription factor HY5 [K16241]

The pathway described above: Circadian rhythm - plant - Capsicum annuum (peppers)
KEGG pathway cann04712
Class: Organismal Systems > Environmental adaptation
